Pathway: Ascorbate and aldarate metabolism - Flavobacterium soyae
KEGG pathway fsf00053
Organism: Flavobacterium soyae (Prokaryotes > Bacteria > Bacteroidota > Flavobacterium)
Projected from a reference pathway through KEGG orthologs, so not all of it need apply to this organism.
Only part of this genome's gene assignments is listed here.
Class: Metabolism > Carbohydrate metabolism

Reactions:
- beta-D-Glucuronoside => D-Glucuronate. H2O + beta-D-Glucuronoside <=> D-Glucuronate + Alcohol (R01478, EC 3.2.1.31). Catalysed by beta-glucuronidase: AABD74_18875.
- L-Ribulose 5-phosphate <=> D-Xylulose 5-phosphate (R05850, EC 5.1.3.4). Catalysed by L-ribulose-5-phosphate 4-epimerase: AABD74_05510.
- D-Glucuronolactone <=> D-Glucarate. D-Glucuronolactone + NAD+ + 2 H2O <=> D-Glucarate + NADH + H+ (R02957, EC 1.2.1.3). Catalysed by aldehyde dehydrogenase (NAD+): AABD74_20485.
- 2,5-Dioxopentanoate <=> 2-Oxoglutarate. 2,5-Dioxopentanoate + NADP+ + H2O <=> 2-Oxoglutarate + NADPH + H+ (R00264, EC 1.2.1.3). Catalysed by aldehyde dehydrogenase (NAD+): AABD74_20485.
